1,6-anhydro-N-acetylmuramate degradation in Corallincola holothuriorum

Class: Amino-sugar metabolism. Proteins placed by automatic annotation (unreviewed entries).

Member: anhydro-N-acetylmuramic acid kinase (EC 2.7.1.170). Genes: anmK (DU002_03920, A0A368NM46)
  1,6-anhydro-N-acetyl-beta-muramate + ATP + H2O = N-acetyl-D-muramate 6-phosphate + ADP + H(+) [RHEA:24952]
